A KEGG organism pathway
Organism: Muribaculum gordoncarteri (Prokaryotes > Bacteria > Bacteroidota > Muribaculum)
Projected from a reference pathway through KEGG orthologs, so not all of it need apply to this organism.

Reaction sequence 1:
(1) L-Aspartate => Iminoaspartate. L-Aspartate + Oxygen <=> Iminoaspartate + Hydrogen peroxide (R00481, EC 1.4.3.16). Catalysed by L-aspartate oxidase: nadB (E7746_13005).
(2) Iminoaspartate => Quinolinate. Quinolinate + 2 H2O + Orthophosphate <=> Iminoaspartate + Glycerone phosphate (R04292, EC 2.5.1.72). Catalysed by quinolinate synthase: nadA (E7746_12905).
(3) Quinolinate => Nicotinate D-ribonucleotide. Nicotinate D-ribonucleotide + Diphosphate + CO2 <=> Quinolinate + 5-Phospho-alpha-D-ribose 1-diphosphate (R03348, EC 2.4.2.19). Catalysed by nicotinate-nucleotide pyrophosphorylase (carboxylating): nadC (E7746_05180).
(4) Nicotinate D-ribonucleotide <=> Deamino-NAD+. ATP + Nicotinate D-ribonucleotide <=> Diphosphate + Deamino-NAD+ (R03005, EC 2.7.7.18). Catalysed by nicotinate-nucleotide adenylyltransferase: E7746_05235.
(5) Deamino-NAD+ => NAD+. ATP + Deamino-NAD+ + L-Glutamine + H2O <=> AMP + Diphosphate + NAD+ + L-Glutamate (R00257, EC 6.3.5.1). Catalysed by NAD+ synthase (glutamine-hydrolysing): E7746_04270.

Further reactions:
- Nicotinate D-ribonucleotide <=> Nicotinate. Nicotinate D-ribonucleotide + Diphosphate + ADP + Orthophosphate <=> Nicotinate + 5-Phospho-alpha-D-ribose 1-diphosphate + ATP + H2O + H+ (R01724, EC 6.3.4.21). Catalysed by nicotinate phosphoribosyltransferase: pncB (E7746_00735).
- Nicotinate D-ribonucleotide => Nicotinate D-ribonucleoside. Nicotinate D-ribonucleotide + H2O <=> Nicotinate D-ribonucleoside + Orthophosphate (R03346, EC 3.1.3.5). Catalysed by 5'/3'-nucleotidase: surE (E7746_10465); 5'-nucleotidase / UDP-sugar diphosphatase: E7746_06335.
- Nicotinate D-ribonucleoside <=> Nicotinate. Nicotinate D-ribonucleoside + Orthophosphate <=> Nicotinate + alpha-D-Ribose 1-phosphate + H+ (R02295, EC 2.4.2.1). Catalysed by purine-nucleoside phosphorylase: E7746_04710.
- Nicotinamide => Nicotinate. Nicotinamide + H2O <=> Nicotinate + Ammonia (R01268, EC 3.5.1.19). Catalysed by nicotinamidase/pyrazinamidase: E7746_03315.
- Nicotinamide D-ribonucleotide <=> NAD+. ATP + Nicotinamide D-ribonucleotide <=> Diphosphate + NAD+ (R00137, EC 2.7.7.18). Catalysed by nicotinate-nucleotide adenylyltransferase: E7746_05235.
- NAD+ => NADP+. ATP + NAD+ <=> ADP + NADP+ (R00104, EC 2.7.1.23). Catalysed by NAD+ kinase: E7746_12705.
- NAD+ => Nicotinamide. NAD+ + Histone N6-acetyl-L-lysine + H2O <=> Nicotinamide + Histone-L-lysine + O-Acetyl-ADP-ribose + H+ (R10633, EC 2.3.1.286). Catalysed by NAD-dependent protein deacetylase/lipoamidase: E7746_13485.
- NAD+ => Nicotinamide. NAD+ + Protein N6-acetyl-L-lysine + H2O <=> Nicotinamide + Protein lysine + O-Acetyl-ADP-ribose + H+ (R10634, EC 2.3.1.286). Catalysed by NAD-dependent protein deacetylase/lipoamidase: E7746_13485.
- Nicotinamide D-ribonucleotide => Nicotinamide-beta-riboside. Nicotinamide D-ribonucleotide + H2O <=> Nicotinamide-beta-riboside + Orthophosphate (R02323, EC 3.1.3.5). Catalysed by 5'/3'-nucleotidase: surE; 5'-nucleotidase / UDP-sugar diphosphatase: E7746_06335.
- Nicotinamide-beta-riboside <=> Nicotinamide. Nicotinamide-beta-riboside + Orthophosphate <=> Nicotinamide + alpha-D-Ribose 1-phosphate (R02294, EC 2.4.2.1). Catalysed by purine-nucleoside phosphorylase: E7746_04710.

This pathway is Nicotinate and nicotinamide metabolism - Muribaculum gordoncarteri.
KEGG pathway mgod00760
Class: Metabolism > Metabolism of cofactors and vitamins

Modules complete in this genome:
- NAD biosynthesis, aspartate => quinolinate => NAD (M00115)
